Mycolic acid biosynthesis - Phosphitispora sp. TUW77
KEGG pathway phos00074
Organism: Phosphitispora sp. TUW77 (Prokaryotes > Bacteria > Clostridia > Phosphitispora)
Projected from a reference pathway through KEGG orthologs, so not all of it need apply to this organism.
Only part of this genome's gene assignments is listed here.
Class: Metabolism > Lipid metabolism

[Reactions]
- Malonyl-CoA + Acyl-carrier protein => Malonyl-[acyl-carrier protein]. Malonyl-CoA + Acyl-carrier protein <=> CoA + Malonyl-[acyl-carrier protein] (R01626, EC 2.3.1.39). Catalysed by [acyl-carrier-protein] S-malonyltransferase: fabD (ABFY19_07795).
- Apo-[acyl-carrier protein] => Acyl-carrier protein. CoA + Apo-[acyl-carrier protein] <=> Adenosine 3',5'-bisphosphate + Acyl-carrier protein (R01625, EC 2.7.8.7). Catalysed by holo-[acyl-carrier protein] synthase: acpS (ABFY19_01830).
